Peptidoglycan biosynthesis in Kineococcus rhizosphaerae

Class: Cell wall biogenesis. Proteins placed by automatic annotation (unreviewed entries).

Member: D-alanine--D-alanine ligase (EC 6.3.2.4). Genes: ddl (CLV37_11366, A0A2T0QYJ2), ddl (CLV37_107289, A0A2T0R2Y7), ddl (CLV37_102332, A0A2T0R868)
  2 D-alanine + ATP = D-alanyl-D-alanine + ADP + phosphate + H(+) [RHEA:11224]
Member: UDP-N-acetylmuramate dehydrogenase (EC 1.3.1.98). Genes: murB (CLV37_104115, A0A2T0R5B0)
  UDP-N-acetyl-alpha-D-muramate + NADP(+) = UDP-N-acetyl-3-O-(1-carboxyvinyl)-alpha-D-glucosamine + NADPH + H(+) [RHEA:12248]
Member: glutamate racemase (EC 5.1.1.3). Genes: murI (CLV37_106282, A0A2T0R3T8)
  L-glutamate = D-glutamate [RHEA:12813]
Member: UDP-N-acetylmuramoyl-L-alanine--D-glutamate ligase (EC 6.3.2.9). Genes: murD (CLV37_102498, A0A2T0R8N9)
  UDP-N-acetyl-alpha-D-muramoyl-L-alanine + D-glutamate + ATP = UDP-N-acetyl-alpha-D-muramoyl-L-alanyl-D-glutamate + ADP + phosphate + H(+) [RHEA:16429]
Member: UDP-N-acetylmuramate--L-alanine ligase (EC 6.3.2.8). Genes: murC (CLV37_102501, A0A2T0R8S5)
  UDP-N-acetyl-alpha-D-muramate + L-alanine + ATP = UDP-N-acetyl-alpha-D-muramoyl-L-alanine + ADP + phosphate + H(+) [RHEA:23372]
Member: UDP-N-acetylmuramoyl-L-alanyl-D-glutamate--2,6-diaminopimelate ligase (EC 6.3.2.13). Genes: murE (CLV37_102495, A0A2T0R8Q4)
  UDP-N-acetyl-alpha-D-muramoyl-L-alanyl-D-glutamate + meso-2,6-diaminopimelate + ATP = UDP-N-acetyl-alpha-D-muramoyl-L-alanyl-gamma-D-glutamyl-meso-2,6-diaminopimelate + ADP + phosphate + H(+) [RHEA:23676]
Member: UDP-N-acetylmuramoyl-tripeptide--D-alanyl-D-alanine ligase (EC 6.3.2.10). Genes: CLV37_107292 (A0A2T0R2Z1), murF (CLV37_102496, A0A2T0R8M5)
  D-alanyl-D-alanine + UDP-N-acetyl-alpha-D-muramoyl-L-alanyl-gamma-D-glutamyl-meso-2,6-diaminopimelate + ATP = UDP-N-acetyl-alpha-D-muramoyl-L-alanyl-gamma-D-glutamyl-meso-2,6-diaminopimeloyl-D-alanyl-D-alanine + ADP + phosphate + H(+) [RHEA:28374]
Member: phospho-N-acetylmuramoyl-pentapeptide-transferase (EC 2.7.8.13). Genes: mraY (CLV37_102497, A0A2T0R8U0)
  UDP-N-acetyl-alpha-D-muramoyl-L-alanyl-gamma-D-glutamyl-meso-2,6-diaminopimeloyl-D-alanyl-D-alanine + di-trans,octa-cis-undecaprenyl phosphate = di-trans,octa-cis-undecaprenyl diphospho-N-acetyl-alpha-D-muramoyl-L-alanyl-D-glutamyl-meso-2,6-diaminopimeloyl-D-alanyl-D-alanine + UMP [RHEA:28386]
Member: undecaprenyldiphospho-muramoylpentapeptide beta-N-acetylglucosaminyltransferase (EC 2.4.1.227). Genes: murG (CLV37_102500, A0A2T0R8N5)
  di-trans,octa-cis-undecaprenyl diphospho-N-acetyl-alpha-D-muramoyl-L-alanyl-D-glutamyl-meso-2,6-diaminopimeloyl-D-alanyl-D-alanine + UDP-N-acetyl-alpha-D-glucosamine = di-trans,octa-cis-undecaprenyl diphospho-[N-acetyl-alpha-D-glucosaminyl-(1->4)]-N-acetyl-alpha-D-muramoyl-L-alanyl-D-glutamyl-meso-2,6-diaminopimeloyl-D-alanyl-D-alanine + UDP + H(+) [RHEA:31227]
Other members. Genes: CLV37_102439 (A0A2T0R8I1)
